8-O-methylfusarubin biosynthesis in Penicillium italicum
Subsystem of Pitalicum (Penicillium-GEMs), a genome-scale metabolic model of Penicillium italicum. It holds 5 reactions and 2 genes.
The model file names no subsystems; reactions are grouped by the subsystem or pathway that their identifiers have in BiGG, VMH, KEGG or MetaCyc, so a group may be only a fragment of its pathway.

- NADPH + 8-O-methylfusarubinaldehyde + H+ + oxygen → NADP+ + H2O + 8-O-methyl-5-hydroxy-fusarubinaldehyde in the CCO-CYTOSOL. no name ENZRXN-24043, encoded by KGO69794.1.
- oxygen + H+ + 8-O-methyl-5-hydroxy-fusarubinaldehyde + NADPH → NADP+ + H2O + 8-O-methyl-5,10-dihydroxy-fusarubinaldehdye in the CCO-CYTOSOL. no name ENZRXN-24047, encoded by KGO69794.1.
- 8-O-methyl-5,10-dihydroxy-fusarubinaldehdye → 8-O-methylfusarubin alcohol in the CCO-CYTOSOL. no name ENZRXN-24048, encoded by KGO69794.1.
- 6 malonyl-CoA + acetyl-CoA + a holo-[acyl-carrier protein] + 6 H+ → 6 CO2 + 7 coenzyme A + pentadecane-2,4,6,8,10,12,14-heptonyl-[acp] in the CCO-CYTOSOL. no name ENZRXN-24032, encoded by KGO63928.1.
- H+ + pentadecane-2,4,6,8,10,12,14-heptonyl-[acp] + NAD(P)H → 6-O-demethylfusarubinaldehyde + a holo-[acyl-carrier protein] + NAD(P)+ + 2 H2O in the CCO-CYTOSOL. no name ENZRXN-24052, encoded by KGO63928.1.